2-deoxy-D-ribose 1-phosphate degradation in Colletotrichum plurivorum

Class: Carbohydrate degradation. Proteins placed by automatic annotation (unreviewed entries).

Sub-pathway: D-glyceraldehyde 3-phosphate and acetaldehyde from 2-deoxy-alpha-D-ribose 1-phosphate
Step 2 of 2: deoxyribose-phosphate aldolase (EC 4.1.2.4). Genes: CPLU01_15217 (A0A8H6MVQ6)
  2-deoxy-D-ribose 5-phosphate = D-glyceraldehyde 3-phosphate + acetaldehyde [RHEA:12821]
